7,8-dihydroneopterin triphosphate biosynthesis in Penicillium brasilianum

Class: Cofactor biosynthesis. Proteins placed by automatic annotation (unreviewed entries).

Other members. Genes: PMG11_08994 (A0A0F7TUR5), PMG11_11334 (A0A0F7U1J2), PMG11_10559 (A0A0F7U303)
